Path2Models BMID000000141763: Biosynthesis of unsaturated fatty acids
Organism: Leishmania major strain Friedlin
7 reactions and 9 genes.
The model assigns no subsystems; reactions are grouped by the KEGG pathway of their KEGG reaction, so a group may be only a fragment of its pathway. Arrows are two-way because the pipeline did not curate directions.

- CO(2) + 3-Oxostearoyl-[acp] + holo-[acyl-carrier protein] <-> carboxyacetyl-[acyl-carrier protein] + palmitoyl-[acyl-carrier protein] in the intracellular. R07762 (EC 2.3.1.179, 2.3.1.199, 2.3.1.41), encoded by LMJF_33_2720.
- H(+) + NADH(2-) + (2E)-Octadecenoyl-[acp] <-> Octadecanoyl-[acyl-carrier protein] + NAD(+) in the intracellular. R07765 (EC 1.3.1.93), encoded by LMJF_34_0610.
- Oleoyl-[acyl-carrier protein] + 2 H2O + an oxidized electron acceptor <-> Octadecanoyl-[acyl-carrier protein] + AH2 + dioxygen in the intracellular. Acyl-[acyl-carrier-protein],hydrogen-donor:oxygen oxidoreductase (EC 1.14.19.2), encoded by LMJF_14_0510 or LMJF_24_2250.
- 2 H(+) + 2 ferrocytochrome b5 + stearoyl-CoA(4-) + dioxygen <-> 2 ferricytochrome b5 + 2 H2O + oleoyl-CoA(4-) in the intracellular. steroyl-CoA,hydrogen-donor:oxygen oxidoreductase (EC 1.14.19.1), encoded by LMJF_14_0510 or LMJF_24_2250 or MetaCyc_G3IU_4750_MONOMER or MetaCyc_G3IU_7227_MONOMER or MetaCyc_G3IU_7369_MONOMER.
- H2O + trans-2-octadecenoyl-CoA(4-) <-> 3-hydroxyoctadecanoyl-CoA(4-) in the intracellular. R07760 (EC 4.2.1.-, 4.2.1.134, 4.2.1.17, 4.2.1.74), encoded by LMJF_05_0280.
- H2O + (2E)-Octadecenoyl-[acp] <-> 3-Hydroxyoctadecanoyl-[acp] in the intracellular. R07764 (EC 4.2.1.134), encoded by LMJF_05_0280.
- H2O + palmitoyl-CoA <-> H(+) + palmitate + CoA in the intracellular. Palmitoyl-CoA hydrolase (EC 3.1.2.2, 3.1.2.22), encoded by LMJF_13_0420.

Genes: LMJF_33_2720, LMJF_34_0610, LMJF_05_0280, LMJF_14_0510, LMJF_24_2250, MetaCyc_G3IU_4750_MONOMER, MetaCyc_G3IU_7227_MONOMER, MetaCyc_G3IU_7369_MONOMER, LMJF_13_0420